Organism: Flavobacterium psychrotolerans. Proteins placed by automatic annotation (unreviewed entries).

Sub-pathway: (R)-pantoate from 3-methyl-2-oxobutanoate
Step 1 of 2: 3-methyl-2-oxobutanoate hydroxymethyltransferase (EC 2.1.2.11). Genes: panB (DB895_09470, A0A2U1JIJ1)
  (6R)-5,10-methylene-5,6,7,8-tetrahydrofolate + 3-methyl-2-oxobutanoate + H2O = 2-dehydropantoate + (6S)-5,6,7,8-tetrahydrofolate [RHEA:11824]

Sub-pathway: beta-alanine from L-aspartate
Step 1 of 1: aspartate 1-decarboxylase (EC 4.1.1.11). Genes: panD (DB895_07965, A0A2U1JJ91)
  L-aspartate + H(+) = beta-alanine + CO2 [RHEA:19497]

Sub-pathway: (R)-pantothenate from (R)-pantoate and beta-alanine
Step 1 of 1: pantoate--beta-alanine ligase (AMP-forming) (EC 6.3.2.1). Genes: panC (DB895_07960, A0A2U1JJP3)
  (R)-pantoate + beta-alanine + ATP = (R)-pantothenate + AMP + diphosphate + H(+) [RHEA:10912]

Pathway: (R)-pantothenate biosynthesis (cofactor biosynthesis) in Flavobacterium psychrotolerans.
